Organism: Chryseobacterium panacisoli. Proteins placed by automatic annotation (unreviewed entries).

Sub-pathway: CDP-diacylglycerol from sn-glycerol 3-phosphate
Step 3 of 3: phosphatidate cytidylyltransferase (EC 2.7.7.41). Genes: FW781_11810 (A0A5D8ZPM3), FW781_09140 (A0A5D8ZZR6)
  a 1,2-diacyl-sn-glycero-3-phosphate + CTP + H(+) = a CDP-1,2-diacyl-sn-glycerol + diphosphate [RHEA:16229]

Pathway: CDP-diacylglycerol biosynthesis (phospholipid metabolism) in Chryseobacterium panacisoli.
